One subsystem of 188915.3 (emmamglass/ProbioticsAndWomensHealth), a genome-scale metabolic model of Mycobacterium engbaekii: 10 reactions and 15 genes.
The model file names no subsystems; reactions are grouped by the subsystem or pathway that their identifiers have in BiGG, VMH, KEGG or MetaCyc, so a group may be only a fragment of its pathway.
Identifiers like pth:PTH_2281 are KEGG genes, often of other species, which seem to stand in for this genome's matching genes.

reaction | equation | compartment | EC | gene rule | PMID
chitobiose N-acetylglucosaminohydrolase | Chitobiose + H2O <-> 2 N-Acetyl-beta-D-glucosamine | cytosol | 3.2.1.52 | pth:PTH_2281 or rbar:AWN76_000305 or mhib:MHIB_32950 or rmr:Rmar_0925 or sru:SRU_0372 | -
N-Acetyl-D-glucosamine-6-phosphate amidohydrolase | N-Acetyl-D-glucosamine 6-phosphate + H2O <-> Acetate + D-Glucosamine phosphate | cytosol | 3.5.1.25 | ssyi:EKG83_45700 or phw:G7075_16130 or mhib:MHIB_25700 | -
Phosphoglucosamine Mutase | D-Glucosamine phosphate <-> D-Glucosamine1-phosphate | cytosol | 5.4.2.10 | mhib:MHIB_26740 | -
Glucosamine-1-Phosphate N-Acetyltransferase | D-Glucosamine1-phosphate + Acetyl-CoA -> CoA + H+ + N-Acetyl-D-glucosamine1-phosphate | cytosol | 2.3.1.157 | mhib:MHIB_04800 | -
Udp-N-Acetylglucosamine Diphosphorylase | N-Acetyl-D-glucosamine1-phosphate + UTP <-> PPi + UDP-N-acetylglucosamine | cytosol | 2.7.7.23 | mhib:MHIB_04800 | -
Phosphoenolpyruvate:Udp-N-Acetyl-D-Glucosamine 1-Carboxyvinyl-Transferase | UDP-N-acetylglucosamine + Phosphoenolpyruvate -> UDP-N-acetylglucosamine enolpyruvate + Phosphate | cytosol | 2.5.1.7 | mhib:MHIB_08070 or nca:Noca_2672 | -
UDP-N-acetylmuramate:NADP+ oxidoreductase | NADP + UDP-MurNAc <-> NADPH + H+ + UDP-N-acetylglucosamine enolpyruvate | cytosol | 1.1.1.158, 1.3.1.98 | mhib:MHIB_39950 | -
UDP-N-acetylmuramate:NADP+ oxidoreductase | UDP-MurNAc + NAD <-> NADH + H+ + UDP-N-acetylglucosamine enolpyruvate | cytosol | 1.1.1.158, 1.3.1.98 | mhib:MHIB_39950 | -
CDP-4-dehydro-3,6-dideoxy-D-glucose:NAD+ 3-oxydoreductase | CDP-4-dehydro-3,6-dideoxy-D-glucose + H2O + NAD <-> CDP-4-dehydro-6-deoxy-D-glucose + NADH + H+ | cytosol | 1.17.1.1 | afi:Acife_2067 or axn:AX27061_4050 | -
CDP-4-dehydro-3,6-dideoxy-D-glucose:NADP+ 3-oxydoreductase | H2O + NADP + CDP-4-dehydro-3,6-dideoxy-D-glucose <-> NADPH + H+ + CDP-4-dehydro-6-deoxy-D-glucose | cytosol | 1.17.1.1 | afi:Acife_2067 or axn:AX27061_4050 | -

Subsystem: Amino sugar and nucleotide sugar metabolism